Organism: Desulfotalea psychrophila LSv54. Proteins placed by automatic annotation (unreviewed entries).

Sub-pathway: L-histidine from 5-phospho-alpha-D-ribose 1-diphosphate
Step 1 of 9: ATP phosphoribosyltransferase (EC 2.4.2.17). Genes: hisG (DP2638, Q6AJV9)
  1-(5-phospho-beta-D-ribosyl)-ATP + diphosphate = 5-phospho-alpha-D-ribose 1-diphosphate + ATP [RHEA:18473]
Step 5 of 9: imidazole glycerol-phosphate synthase (EC 4.3.2.10); glutaminase (EC 3.5.1.2). Genes: hisH (DP2167, Q6AL79)
  5-[(5-phospho-1-deoxy-D-ribulos-1-ylimino)methylamino]-1-(5-phospho-beta-D-ribosyl)imidazole-4-carboxamide + L-glutamine = D-erythro-1-(imidazol-4-yl)glycerol 3-phosphate + 5-amino-1-(5-phospho-beta-D-ribosyl)imidazole-4-carboxamide + L-glutamate + H(+) [RHEA:24793]
  L-glutamine + H2O = L-glutamate + NH4(+) [RHEA:15889]
Step 8 of 9: histidinol-phosphatase (EC 3.1.3.15). Genes: DP2888 (Q6AJ63), DP0093 (Q6AS53)
  L-histidinol phosphate + H2O = L-histidinol + phosphate [RHEA:14465]

Pathway: L-histidine biosynthesis (amino-acid biosynthesis) in Desulfotalea psychrophila LSv54.
